MapMan bin: Amino acid metabolism > biosynthesis > pyruvate family > pyruvate-derived amino acids > leucine
Species: Sorghum bicolor
Database: MapMan bin assignment (PLAZA 5.0)
Identifier: 4.1.3.2.5
Parent bin: Amino acid metabolism > biosynthesis > pyruvate family > pyruvate-derived amino acids
Child terms with annotated genes: Amino acid metabolism > biosynthesis > pyruvate family > pyruvate-derived amino acids > leucine > 2-isopropylmalate synthase (2); Amino acid metabolism > biosynthesis > pyruvate family > pyruvate-derived amino acids > leucine > isopropylmalate isomerase heterodimer (2); Amino acid metabolism > biosynthesis > pyruvate family > pyruvate-derived amino acids > leucine > 3-isopropylmalate dehydrogenase (1)

Amino acid metabolism > biosynthesis > pyruvate family > pyruvate-derived amino acids > leucine > 2-isopropylmalate synthase (2):
LOC8085635, LOC8071409

Amino acid metabolism > biosynthesis > pyruvate family > pyruvate-derived amino acids > leucine > isopropylmalate isomerase heterodimer (2):
- LOC8055065 (3-isopropylmalate dehydratase large subunit, chloroplastic)
- LOC8073966 (3-isopropylmalate dehydratase small subunit 3)

Amino acid metabolism > biosynthesis > pyruvate family > pyruvate-derived amino acids > leucine > 3-isopropylmalate dehydrogenase (1):
LOC8055458
